One subsystem of AGORA2 Longibaculum muris DSM 29487, a genome-scale metabolic model of Longibaculum muris DSM 29487, version 2.01: 9 reactions and 10 genes.
Reactions are grouped by the subsystem they have in other AGORA2 strains.

reaction | equation | compartment | EC | gene rule | PMID
3-deoxy-D-arabino-heptulosonate 7-phosphate synthetase | D-Erythrose 4-phosphate + H2O + Phosphoenolpyruvate -> 2-Dehydro-3-deoxy-D-arabino-heptonate 7-phosphate + phosphate | cytoplasm | 4.1.2.15 | unknown genes and (Longibaculum_muris_DSM_29487__.RAST.CDS.723 or Longibaculum_muris_DSM_29487__.RAST.CDS.719) | -
3-dehydroquinate synthase | 2-Dehydro-3-deoxy-D-arabino-heptonate 7-phosphate -> 3-Dehydroquinate + phosphate | cytoplasm | 4.2.3.4 | Longibaculum_muris_DSM_29487__.RAST.CDS.718 | -
3-dehydroquinate dehydratase, irreversible | 3-Dehydroquinate -> 3-Dehydroshikimate + H2O | cytoplasm | 4.2.1.10 | Longibaculum_muris_DSM_29487__.RAST.CDS.2186 | -
shikimate dehydrogenase | 3-Dehydroshikimate + H+ + NADPH <-> NADP+ + Shikimate | cytoplasm | 1.1.1.25 | Longibaculum_muris_DSM_29487__.RAST.CDS.1560 | -
shikimate kinase | ATP + Shikimate -> ADP + H+ + Shikimate 5-phosphate | cytoplasm | 2.7.1.71 | Longibaculum_muris_DSM_29487__.RAST.CDS.714 | -
3-phosphoshikimate 1-carboxyvinyltransferase | Phosphoenolpyruvate + Shikimate 5-phosphate <-> 5-O-(1-Carboxyvinyl)-3-phosphoshikimate + phosphate | cytoplasm | 2.5.1.19 | Longibaculum_muris_DSM_29487__.RAST.CDS.717 | -
chorismate synthase | 5-O-(1-Carboxyvinyl)-3-phosphoshikimate -> chorismate + phosphate | cytoplasm | 4.2.3.5 | Longibaculum_muris_DSM_29487__.RAST.CDS.716 | -
Phenylalanine Transaminase | 2-Oxoglutarate + L-phenylalanine <-> L-glutamate + keto-phenylpyruvate | cytoplasm | 2.6.1.1, 2.6.1.42, 2.6.1.5, 2.6.1.57, 2.6.1.58, 2.6.1.9 | Longibaculum_muris_DSM_29487__.RAST.CDS.2292 and unknown gene | -
prephenate dehydratase | H+ + Prephenate -> CO2 + H2O + keto-phenylpyruvate | cytoplasm | 4.2.1.51 | Longibaculum_muris_DSM_29487__.RAST.CDS.715 | -

Subsystem: Phenylalanine metabolism